One subsystem of AGORA2 Rhodococcus equi 103S, a genome-scale metabolic model of Rhodococcus equi 103S, version 2.01: 14 reactions and 21 genes.

1. 3,4-Dihydroxy-2-butanone-4-phosphate synthase, EC 4.1.99.12
   D-ribulose 5-phosphate(2-) => 3,4-dihydroxy-2-butanone 4-phosphate + Formate + proton  (cytosol)
   Genes: 685727.3.2190_6.peg

2. riboflavin synthase, EC 2.5.1.9
   4-(1-D-Ribitylamino)-5-aminouracil + 3,4-dihydroxy-2-butanone 4-phosphate => 6,7-Dimethyl-8-(1-D-ribityl)lumazine + 2 Water + hydrogenphosphate  (cytosol)
   Genes: 685727.3.2191_8.peg

3. riboflavin synthase, EC 2.5.1.9
   2 6,7-Dimethyl-8-(1-D-ribityl)lumazine => 4-(1-D-Ribitylamino)-5-aminouracil + Riboflavin  (cytosol)
   Genes: 685727.3.2189_10.peg

4. Riboflavin Kinase, EC 2.7.1.26
   ATP + Riboflavin => ADP + FMN + proton  (cytosol)
   Genes: 685727.3.1927_19_17.peg

5. FMN Adenylyltransferase, EC 2.7.7.2
   ATP + FMN + proton => Flavin adenine dinucleotide oxidized + Diphosphate  (cytosol)
   Genes: 685727.3.1927_19_17.peg

6. FMN reductase, EC 1.5.1.29
   FMN + proton + Nicotinamide adenine dinucleotide - reduced => Reduced FMN + Nicotinamide adenine dinucleotide  (cytosol)
   Genes: WP_013415274.1 or WP_005518943.1 or WP_013416886.1 or REQ_RS06245

7. Riboflavin hydrolase
   Water + Riboflavin <=> 7,8-Dimethylalloxazine + D-ribitol  (cytosol)
   Genes: WP_005515897.1 or REQ_RS02465

8. diaminohydroxyphosphoribosylaminopryrimidine deaminase (25drapp), EC 3.5.4.26
   2,5-Diamino-6-(ribosylamino)-4-(3H)-pyrimidinone 5-phosphate + Water + proton => 5-Amino-6-(5-phosphoribosylamino)uracil + Ammonium  (cytosol)
   Genes: 685727.3.2188_2_5.peg

9. 5-amino-6-(5-phosphoribosylamino)uracil reductase, EC 1.1.1.193
   5-Amino-6-(5-phosphoribosylamino)uracil + proton + Nicotinamide adenine dinucleotide phosphate - reduced => 5-Amino-6-(5-phosphoribitylamino)uracil + Nicotinamide adenine dinucleotide phosphate  (cytosol)
   Genes: 685727.3.2188_2_5.peg

10. Ferroxidase, EC 1.16.3.1
   4 Fe2+ + 4 proton + O2 => 4 Fe3+ + 2 Water  (cytosol)
   Genes: REQ_RS07265

11. GTP cyclohydrolase II, EC 3.5.4.25
   GTP + 3 Water => 2,5-Diamino-6-hydroxy-4-(5-phosphoribosylamino)-pyrimidine + Formate + 2 proton + Diphosphate  (cytosol)
   Genes: 685727.3.2190_6.peg

12. diaminohydroxyphosphoribosylaminopyrimidine deaminase, EC 3.5.4.26
   2,5-Diamino-6-hydroxy-4-(5-phosphoribosylamino)-pyrimidine + Water + proton => 5-Amino-6-(5-phosphoribosylamino)uracil + Ammonium  (cytosol)
   Genes: ((REQ_RS10105 or REQ_RS10740) and REQ_RS10740) or (REQ_RS21015 or REQ_RS11270)

13. GTP diphosphokinase, EC 2.7.6.5
   ATP + GTP => AMP + Guanosine 3-diphosphate 5-triphosphate + proton  (cytosol)
   Genes: REQ_RS10265 or (WP_005513524.1 or WP_013417055.1 or REQ_RS18900)

14. 5-Nucleotidase (dTMP), EC 3.1.3.35, 3.1.3.5, 3.1.3.89
   Water + NMN => hydrogenphosphate + N-Ribosylnicotinamide  (cytosol)
   Genes: REQ_RS01290

Subsystem: Vitamin B2 metabolism